MapMan bin: Coenzyme metabolism > tetrahydrofolate metabolism > p-aminobenzoate biosynthesis
Species: Glycine max
Database: MapMan bin assignment (PLAZA 5.0)
Identifier: 7.5.1
Parent bin: Coenzyme metabolism > tetrahydrofolate metabolism
Child terms with annotated genes: Coenzyme metabolism > tetrahydrofolate metabolism > p-aminobenzoate biosynthesis > aminodeoxychorismate synthase (2); Coenzyme metabolism > tetrahydrofolate metabolism > p-aminobenzoate biosynthesis > aminodeoxychorismate lyase (5)

Coenzyme metabolism > tetrahydrofolate metabolism > p-aminobenzoate biosynthesis > aminodeoxychorismate synthase (2):
- LOC100804116 (aminodeoxychorismate synthase, chloroplastic)
- LOC100817174 (aminodeoxychorismate synthase, chloroplastic)

Coenzyme metabolism > tetrahydrofolate metabolism > p-aminobenzoate biosynthesis > aminodeoxychorismate lyase (5):
- Glyma.04G081001
- LOC100787617 (D-amino-acid transaminase, chloroplastic)
- LOC100794026 (D-amino-acid transaminase, chloroplastic)
- LOC100798871 (pyridoxaL 5'-phosphate dependent enzymes class IV superfamily protein)
- LOC100806511 (D-amino-acid transaminase, chloroplastic)
